Galactose metabolism in Paraclostridium bifermentans

Class: Carbohydrate metabolism. Proteins placed by automatic annotation (unreviewed entries).

Member: galactokinase (EC 2.7.1.6). Genes: galK (D4A35_02170, A0A5P3X9Z7)
  alpha-D-galactose + ATP = alpha-D-galactose 1-phosphate + ADP + H(+) [RHEA:13553]
Member: UDP-glucose--hexose-1-phosphate uridylyltransferase (EC 2.7.7.12). Genes: galT (D4A35_02150, A0A5P3XCC7)
  alpha-D-galactose 1-phosphate + UDP-alpha-D-glucose = alpha-D-glucose 1-phosphate + UDP-alpha-D-galactose [RHEA:13989]
Member: UDP-glucose 4-epimerase (EC 5.1.3.2). Genes: galE (D4A35_13500, A0A5P3XHQ2)
  UDP-alpha-D-glucose = UDP-alpha-D-galactose [RHEA:22168]
